L-isoleucine biosynthesis in Phytopseudomonas straminea

Class: Amino-acid biosynthesis. Proteins placed by automatic annotation (unreviewed entries).

Sub-pathway: 2-oxobutanoate from L-threonine
Step 1 of 1: threonine ammonia-lyase (EC 4.3.1.19). Genes: ilvA (SAMN05216372_101549, A0A1I1S5J7)
  L-threonine = 2-oxobutanoate + NH4(+) [RHEA:22108]

Sub-pathway: L-isoleucine from 2-oxobutanoate
Step 1 of 4: acetolactate synthase (EC 2.2.1.6). Genes: SAMN05216372_1066 (A0A1I1WKS2), SAMN05216372_1067 (A0A1I1WQY3)
  2 pyruvate + H(+) = (2S)-2-acetolactate + CO2 [RHEA:25249]
Step 2 of 4: ketol-acid reductoisomerase (NADP(+)) (EC 1.1.1.86); ketol-acid reductoisomerase [NAD(P)(+)] (EC 1.1.1.383). Genes: ilvC (SAMN05216372_1064, A0A1I1WRS1)
  (2R)-2,3-dihydroxy-3-methylbutanoate + NADP(+) = (2S)-2-acetolactate + NADPH + H(+) [RHEA:22068]
  (2R,3R)-2,3-dihydroxy-3-methylpentanoate + NADP(+) = (S)-2-ethyl-2-hydroxy-3-oxobutanoate + NADPH + H(+) [RHEA:13493]
Step 3 of 4: dihydroxy-acid dehydratase (EC 4.2.1.9). Genes: ilvD (SAMN05216372_11092, A0A1I1YB14)
  (2R,3R)-2,3-dihydroxy-3-methylpentanoate = (S)-3-methyl-2-oxopentanoate + H2O [RHEA:27694]
  (2R)-2,3-dihydroxy-3-methylbutanoate = 3-methyl-2-oxobutanoate + H2O [RHEA:24809]
Step 4 of 4: branched-chain-amino-acid transaminase (EC 2.6.1.42). Genes: SAMN05216372_103113 (A0A1I1U6S5)
  L-leucine + 2-oxoglutarate = 4-methyl-2-oxopentanoate + L-glutamate [RHEA:18321]
  L-valine + 2-oxoglutarate = 3-methyl-2-oxobutanoate + L-glutamate [RHEA:24813]
  L-isoleucine + 2-oxoglutarate = (S)-3-methyl-2-oxopentanoate + L-glutamate [RHEA:24801]
